# Protein homeostasis > proteolysis > serine-type peptidase activities > S8-class protease (subtilisin) families > protease (SBT6.1)

Organism: Anthoceros agrestis
Source: MapMan bin assignment (PLAZA 5.0)

Genes assigned to this bin (1):
- AagrBONN_evm.TU.Sc2ySwM_344.4490

Identifier: 19.4.2.1.6
Parent bin: Protein homeostasis > proteolysis > serine-type peptidase activities > S8-class protease (subtilisin) families
